IMP biosynthesis via salvage pathway in Ignelater luminosus

Class: Purine metabolism. Proteins placed by automatic annotation (unreviewed entries).

Sub-pathway: IMP from AMP
Step 1 of 1: AMP deaminase (EC 3.5.4.6). Genes: ILUMI_11197 (A0A8K0CYV8)
  AMP + H2O + H(+) = IMP + NH4(+) [RHEA:14777]
